One subsystem of ecModel_batch (Yeast-Species-GEMs, ec_Saccharomyces_eubayanus_GEM), a genome-scale metabolic model of Saccharomyces eubayanus: 36 reactions and 16 genes.

1. acetylglutamate kinase, EC 1.2.1.38, 2.7.2.8
   ATP + N-acetyl-L-glutamate → ADP + N-acetyl-L-gamma-glutamyl phosphate  (mitochondrion)
   Genes: ARG5,6 [A0A0L8RKI9_SACEU]

2. N-acetyl-g-glutamyl-phosphate reductase, EC 1.2.1.38, 2.7.2.8
   H+ + N-acetyl-L-gamma-glutamyl phosphate + NADPH → 2-acetamido-5-oxopentanoate + NADP(+) + phosphate  (mitochondrion)
   Genes: ARG5,6 [A0A0L8RKI9_SACEU]

3. acteylornithine transaminase, EC 2.6.1.11
   2-acetamido-5-oxopentanoate + L-glutamate → 2-oxoglutarate + N(2)-acetyl-L-ornithine  (mitochondrion)
   Genes: ARG8 [A0A0L8RHM4_SACEU]

4. L-alanine transaminase, EC 2.6.1.2
   2-oxoglutarate + L-alanine → L-glutamate + pyruvate  (mitochondrion)
   Genes: ALT1 [A0A0L8RNB5_SACEU]

5. L-alanine transaminase (reversible), EC 2.6.1.2
   L-glutamate + pyruvate → 2-oxoglutarate + L-alanine  (mitochondrion)
   Genes: ALT1 [A0A0L8RNB5_SACEU]

6. L-erythro-4-hydroxyglutamate:2-oxoglutarate aminotransferase (No1)
   2-oxoglutarate [mitochondrion] + erythro-4-hydroxy-L-glutamic acid [mitochondrion] + 8.6266e-07 prot_A0A0L8RFL6 [cytoplasm] → 4-hydroxy-2-oxoglutarate [mitochondrion] + L-glutamate [mitochondrion]
   Genes: AAT1 [A0A0L8RFL6_SACEU]

7. aspartate transaminase (No1)
   L-glutamate [mitochondrion] + oxaloacetate [mitochondrion] + 4.8393e-07 prot_A0A0L8RFL6 [cytoplasm] → 2-oxoglutarate [mitochondrion] + L-aspartate [mitochondrion]
   Genes: AAT1 [A0A0L8RFL6_SACEU]

8. N-acteylglutamate synthase (arm)
   acetyl-CoA + L-glutamate → pmet_r_0761  (mitochondrion)
   Genes: ARG2 [A0A0L8RGI0_SACEU] or ARG7 [A0A0L8RD81_SACEU]

9. N-acteylglutamate synthase (No1)
   pmet_r_0761 [mitochondrion] + 1.1273e-06 prot_A0A0L8RGI0 [cytoplasm] → coenzyme A [mitochondrion] + H+ [mitochondrion] + N-acetyl-L-glutamate [mitochondrion]
   Genes: ARG2 [A0A0L8RGI0_SACEU]

10. N-acteylglutamate synthase (reversible) (arm)
   coenzyme A + H+ + N-acetyl-L-glutamate → pmet_r_0761_REV  (mitochondrion)
   Genes: ARG2 [A0A0L8RGI0_SACEU] or ARG7 [A0A0L8RD81_SACEU]

11. N-acteylglutamate synthase (reversible) (No1)
   1.1273e-06 prot_A0A0L8RGI0 [cytoplasm] + pmet_r_0761_REV [mitochondrion] → acetyl-CoA [mitochondrion] + L-glutamate [mitochondrion]
   Genes: ARG2 [A0A0L8RGI0_SACEU]

12. ornithine transacetylase (No1)
   L-glutamate [mitochondrion] + N(2)-acetyl-L-ornithine [mitochondrion] + 1.1273e-06 prot_A0A0L8RD81 [cytoplasm] → N-acetyl-L-glutamate [mitochondrion] + ornithine [mitochondrion]
   Genes: ARG7 [A0A0L8RD81_SACEU]

13. N-acteylglutamate synthase (reversible) (No2)
   1.1273e-06 prot_A0A0L8RD81 [cytoplasm] + pmet_r_0761_REV [mitochondrion] → acetyl-CoA [mitochondrion] + L-glutamate [mitochondrion]
   Genes: ARG7 [A0A0L8RD81_SACEU]

14. N-acteylglutamate synthase (No2)
   pmet_r_0761 [mitochondrion] + 1.1273e-06 prot_A0A0L8RD81 [cytoplasm] → coenzyme A [mitochondrion] + H+ [mitochondrion] + N-acetyl-L-glutamate [mitochondrion]
   Genes: ARG7 [A0A0L8RD81_SACEU]

15. allophanate hydrolase, EC 3.5.1.54, 6.3.4.6
   3 H+ + H2O + urea-1-carboxylic acid → 2 ammonium + 2 carbon dioxide  (cytoplasm)
   Genes: DUR1,2 [A0A0L8RMX9_SACEU]

16. argininosuccinate lyase, EC 4.3.2.1
   (N(omega)-L-arginino)succinic acid → fumarate + L-arginine  (cytoplasm)
   Genes: ARG4 [YHR018C]

17. argininosuccinate lyase (reversible), EC 4.3.2.1
   fumarate + L-arginine → (N(omega)-L-arginino)succinic acid  (cytoplasm)
   Genes: ARG4 [YHR018C]

18. argininosuccinate synthase (reversible), EC 6.3.4.5
   (N(omega)-L-arginino)succinic acid + AMP + diphosphate + H+ → ATP + L-aspartate + L-citrulline  (cytoplasm)
   Genes: ARG1 [A0A0L8RIK0_SACEU]

19. argininosuccinate synthase, EC 6.3.4.5
   ATP + L-aspartate + L-citrulline → (N(omega)-L-arginino)succinic acid + AMP + diphosphate + H+  (cytoplasm)
   Genes: ARG1 [A0A0L8RIK0_SACEU]

20. aspartate transaminase (arm)
   2-oxoglutarate + L-aspartate → pmet_r_0216  (cytoplasm)
   Genes: AAT2 [A0A0L8REV9_SACEU] or AAT1 [A0A0L8RFL6_SACEU]

21. aspartate transaminase (No1)
   pmet_r_0216 + 8.6266e-07 prot_A0A0L8REV9 → L-glutamate + oxaloacetate  (cytoplasm)
   Genes: AAT2 [A0A0L8REV9_SACEU]

22. glutamate dehydrogenase (NAD) (No1)
   H2O + L-glutamate + NAD + 1.1574e-05 prot_A0A0L8RL68 → 2-oxoglutarate + ammonium + H+ + NADH  (cytoplasm)
   Genes: GDH2 [A0A0L8RL68_SACEU]

23. glutamate dehydrogenase (NADP), EC 1.4.1.4
   2-oxoglutarate + ammonium + H+ + NADPH → H2O + L-glutamate + NADP(+)  (cytoplasm)
   Genes: GDH3 [A0A0L8RPC4_SACEU] or GDH1 [YOR375C]

24. glutamine synthetase (No1)
   ammonium + ATP + L-glutamate + 3.9124e-05 prot_A0A0L8RA64 → ADP + H+ + L-glutamine + phosphate  (cytoplasm)
   Genes: GLN1 [A0A0L8RA64_SACEU]

25. aspartate transaminase (reversible) (arm)
   L-glutamate + oxaloacetate → pmet_r_0216_REV  (cytoplasm)
   Genes: AAT2 [A0A0L8REV9_SACEU] or AAT1 [A0A0L8RFL6_SACEU]

26. aspartate transaminase (reversible) (No1)
   4.8393e-07 prot_A0A0L8REV9 + pmet_r_0216_REV → 2-oxoglutarate + L-aspartate  (cytoplasm)
   Genes: AAT2 [A0A0L8REV9_SACEU]

27. L-erythro-4-hydroxyglutamate:2-oxoglutarate aminotransferase (No1)
   2-oxoglutarate + erythro-4-hydroxy-L-glutamic acid + 8.6266e-07 prot_A0A0L8REV9 → 4-hydroxy-2-oxoglutarate + L-glutamate  (cytoplasm)
   Genes: AAT2 [A0A0L8REV9_SACEU]

28. aspartate transaminase (reversible) (No2)
   4.8393e-07 prot_A0A0L8RFL6 + pmet_r_0216_REV → 2-oxoglutarate + L-aspartate  (cytoplasm)
   Genes: AAT1 [A0A0L8RFL6_SACEU]

29. aspartate transaminase (No2)
   pmet_r_0216 + 8.6266e-07 prot_A0A0L8RFL6 → L-glutamate + oxaloacetate  (cytoplasm)
   Genes: AAT1 [A0A0L8RFL6_SACEU]

30. arginase (No1)
   H2O + L-arginine + 5.1728e-07 prot_A0A0L8R9T4 → ornithine + urea  (cytoplasm)
   Genes: CAR1 [A0A0L8R9T4_SACEU]

31. ornithine carbamoyltransferase, EC 2.1.3.3
   carbamoyl phosphate + ornithine → H+ + L-citrulline + phosphate  (cytoplasm)
   Genes: ARG3 [A0A0L8RGL3_SACEU]

32. urea carboxylase, EC 3.5.1.54, 6.3.4.6
   ATP + bicarbonate + urea → ADP + H+ + phosphate + urea-1-carboxylic acid  (cytoplasm)
   Genes: DUR1,2 [A0A0L8RMX9_SACEU]

33. aspartate transaminase (No1)
   2-oxoglutarate [peroxisome] + L-aspartate [peroxisome] + 8.6266e-07 prot_A0A0L8REV9 [cytoplasm] → L-glutamate [peroxisome] + oxaloacetate [peroxisome]
   Genes: AAT2 [A0A0L8REV9_SACEU]

34. tyrosine transaminase (No1)
   3-(4-hydroxyphenyl)pyruvate [peroxisome] + L-glutamate [peroxisome] + 1.9841e-05 prot_A0A0L8REV9 [cytoplasm] → 2-oxoglutarate [peroxisome] + L-tyrosine [peroxisome]
   Genes: AAT2 [A0A0L8REV9_SACEU]

35. L-erythro-4-hydroxyglutamate:2-oxoglutarate aminotransferase (No1)
   2-oxoglutarate [peroxisome] + erythro-4-hydroxy-L-glutamic acid [peroxisome] + 8.6266e-07 prot_A0A0L8REV9 [cytoplasm] → 4-hydroxy-2-oxoglutarate [peroxisome] + L-glutamate [peroxisome]
   Genes: AAT2 [A0A0L8REV9_SACEU]

36. aspartate transaminase (reversible) (No1)
   L-glutamate [peroxisome] + oxaloacetate [peroxisome] + 4.8393e-07 prot_A0A0L8REV9 [cytoplasm] → 2-oxoglutarate [peroxisome] + L-aspartate [peroxisome]
   Genes: AAT2 [A0A0L8REV9_SACEU]

Subsystem: Arginine biosynthesis